# DNA damage response > homologous recombination repair (HR) > Smc5-Smc6 complex > NSE2-SMC5-SMC6 subcomplex > SUMO-ligase component HYP2/NSE2

Organism: Quercus lobata
Source: MapMan bin assignment (PLAZA 5.0)

Genes assigned to this bin (1):
- QL08p023698

Identifier: 14.3.6.1.3
Parent bin: DNA damage response > homologous recombination repair (HR) > Smc5-Smc6 complex > NSE2-SMC5-SMC6 subcomplex
